Exchange and demand reactions in Leucobacter massiliensis
Subsystem of 1686285.3 (emmamglass/ProbioticsAndWomensHealth), a genome-scale metabolic model of Leucobacter massiliensis. It holds 49 reactions.

Boundary reactions, cytosol, leaves the system: Biomass.
Boundary reactions, extracellular, both ways: L-Leucine; PAN; K+; Citrate; Riboflavin; Mg; Nitrate; Oxaloacetate; L-Phenylalanine; Thiamin; Mn2+; Folate; L-Tryptophan; Co2+; Trithionate; Na+; Cl-; BIOT; Cytidine; Nicotinamide; L-Tyrosine; L-Proline; Ca2+; Thyminose; Pyridoxol; Phosphate; Citrulline; Fe2+; L-Cysteine; L-Valine; L-Methionine; H+; H2O; Nitrite; Menaquinol 8; L-Alanine; L-Arginine; L-Asparagine; L-Aspartate; L-Glutamine; L-Glutamate; Glycine; L-Histidine; L-Isoleucine; L-Lysine; L-Serine; L-Threonine; D-Glucose.